AGORA2 Eggerthella lenta 16A: Xenobiotics metabolism
Organism: Eggerthella lenta 16A
19 reactions and 16 genes.

reaction | equation | compartment | EC | gene rule | PMID
APOR: alcophosphamide:NAD+ oxidoreductase | Aldophosphamide + H+ + NADH <=> Alcophosphamide + NAD+ | cytosol | - | Eggerthella_lenta_16A.CDS.2199 or Eggerthella_lenta_16A.CDS.2199_CDS | -
CBZALDDH: 2-carboxybenzaldehyde dehydrogenase | H2O + NAD+ + o-Formylbenzoic acid <=> 2 H+ + NADH + Phthalate | cytosol | - | Eggerthella_lenta_16A.CDS.942_CDS or Eggerthella_lenta_16A.CDS.942 | -
CLPOR: cis-3-Chloro-2-propene-1-ol:NAD+ oxidoreductase | cis-3-Chloro-2-propene-1-ol + NAD+ <=> cis-3-Chloroallyl aldehyde + H+ + NADH | cytosol | - | Eggerthella_lenta_16A.CDS.2199_CDS or Eggerthella_lenta_16A.CDS.2199 | -
DOFCAH: 5-deoxy-5-fluorocytidine aminohydrolase | 5-Deoxy-5-fluorocytidine + H2O + H+ <=> 5-Deoxy-5-fluorouridine + Ammonium | cytosol | - | Eggerthella_lenta_16A.CDS.2671_CDS or Eggerthella_lenta_16A.CDS.2671 | -
FALDOR: formaldehyde:NAD+ oxidoreductase (mycothiol-formylating) | formaldehyde + Mycothiol + NAD+ <=> H+ + NADH + S-Formylmycothiol | cytosol | - | Eggerthella_lenta_16A.CDS.942 or Eggerthella_lenta_16A.CDS.942_CDS | -
FUMNPRT: 5-fluorouridine monophosphate:diphosphate phospho-alpha-D-ribosyl-transferase | 5-Fluorouracil + H+ + 5-Phospho-alpha-D-ribose 1-diphosphate <=> 5-Fluorouridine monophosphate + Diphosphate | cytosol | - | Eggerthella_lenta_16A.CDS.3439_CDS or Eggerthella_lenta_16A.CDS.3391_CDS or Eggerthella_lenta_16A.CDS.3391 or Eggerthella_lenta_16A.CDS.3439 | -
GEMPPT: ATP:guanidinoethyyl-methyl-phosphate phosphotransferase | ATP + Guanidinoethyl methyl phosphate <=> ADP + H+ + N-Phosphoguanidinoethyl methyl phosphate | cytosol | - | Eggerthella_lenta_16A.CDS.3434_CDS or Eggerthella_lenta_16A.CDS.3434 | -
HMR_7038: Trichloroethanol:NAD+ Oxidoreductase | Chloral Hydrate + H+ + NADH => Trichloroethanol + H2O + NAD+ | cytosol | 1.1.1.1 | Eggerthella_lenta_16A.CDS.2199 or Eggerthella_lenta_16A.CDS.2199_CDS | -
HMSALDOR: 4-Hydroxymethylsalicylaldehyde: NAD+ Oxidoreductase | 2-Hydroxy-4-hydroxymethyl-benzaldehyde + H2O + NAD+ <=> 4-Hydroxymethylsalicylate + 2 H+ + NADH | cytosol | - | Eggerthella_lenta_16A.CDS.942_CDS or Eggerthella_lenta_16A.CDS.942 | -
HNALDOR: 1-Hydroxy-2-naphthaldehyde: NAD+ Oxidoreductase | 1-Hydroxy-2-naphthaldehyde + H2O + NAD+ <=> 1-Hydroxy-2-naphthoate + 2 H+ + NADH | cytosol | - | Eggerthella_lenta_16A.CDS.942 or Eggerthella_lenta_16A.CDS.942_CDS | -
HPTHOOR: 4-hydroxy-5-phenyltetrahydro-1,3-oxazin-2-one:NAD+ oxidoreductase | 4-Hydroxy-5-phenyltetrahydro-1,3-oxazin-2-one + NAD+ <=> 5-Phenyl-1,3-oxazinane-2,4-dione + H+ + NADH | cytosol | - | Eggerthella_lenta_16A.CDS.2199 or Eggerthella_lenta_16A.CDS.2199_CDS | -
MSALDOR: 3-Methylsalicylaldehyde: NAD+ Oxidoreductase | H2O + 2-Hydroxy-3-methylbenzaldehyde + NAD+ <=> 3-Methylsalicylate + 2 H+ + NADH | cytosol | - | Eggerthella_lenta_16A.CDS.942_CDS or Eggerthella_lenta_16A.CDS.942 | -
NPTHALDOR: 1-Naphthaldehyde: NAD+ Oxidoreductase | 1-Naphthaldehyde + H2O + NAD+ <=> alpha-Naphthoic acid + 2 H+ + NADH | cytosol | - | Eggerthella_lenta_16A.CDS.942 or Eggerthella_lenta_16A.CDS.942_CDS | -
NPTHLTOR: 2-Naphthaldehyde: NAD+ Oxidoreductase | 2-Naphthaldehyde + H2O + NAD+ <=> beta-Naphthoic acid + 2 H+ + NADH | cytosol | - | Eggerthella_lenta_16A.CDS.942 or Eggerthella_lenta_16A.CDS.942_CDS | -
POXNH: Paraoxon Hydrolase | H2O + Paraoxon <=> 4-nitrophenolate + Diethylphosphoric acid + H+ | cytosol | - | Eggerthella_lenta_16A.CDS.2248 or Eggerthella_lenta_16A.CDS.2248_CDS | -
PTHNH: Parathion Hydrolase | H2O + Parathion <=> 4-nitrophenolate + Diethylthiophosphoric acid + H+ | cytosol | - | Eggerthella_lenta_16A.CDS.2248_CDS or Eggerthella_lenta_16A.CDS.2248 | -
PPDMCOR: 2-phenyl-1,3-propanediol monocarbamate:NAD+ oxidoreductase | 2-Phenyl-1,3-propanediol monocarbamate + NAD+ <=> 3-Carbamoyl-2-phenylpropionaldehyde + H+ + NADH | cytosol | - | Eggerthella_lenta_16A.CDS.2199 or Eggerthella_lenta_16A.CDS.2199_CDS | -
TCLPOR: trans-3-Chloro-2-propene-1-ol:NAD+ oxidoreductase | NAD+ + trans-3-Chloro-2-propene-1-ol <=> H+ + NADH + trans-3-Chloroallyl aldehyde | cytosol | - | Eggerthella_lenta_16A.CDS.2199_CDS or Eggerthella_lenta_16A.CDS.2199 | -
VMCNPT: ATP:viomycin O-phosphotransferase | ATP + Viomycin <=> ADP + H+ + O-Phosphoviomycin | cytosol | - | Eggerthella_lenta_16A.CDS.2810 or Eggerthella_lenta_16A.CDS.2810_CDS | -

Genes: Eggerthella_lenta_16A.CDS.2199, Eggerthella_lenta_16A.CDS.2199_CDS, Eggerthella_lenta_16A.CDS.942_CDS, Eggerthella_lenta_16A.CDS.942, Eggerthella_lenta_16A.CDS.2671_CDS, Eggerthella_lenta_16A.CDS.2671, Eggerthella_lenta_16A.CDS.3439_CDS, Eggerthella_lenta_16A.CDS.3391_CDS, Eggerthella_lenta_16A.CDS.3391, Eggerthella_lenta_16A.CDS.3439, Eggerthella_lenta_16A.CDS.3434_CDS, Eggerthella_lenta_16A.CDS.3434, Eggerthella_lenta_16A.CDS.2248, Eggerthella_lenta_16A.CDS.2248_CDS, Eggerthella_lenta_16A.CDS.2810, Eggerthella_lenta_16A.CDS.2810_CDS